Inositol phosphate metabolism - Bacillus toyonensis
KEGG pathway bty00562
Organism: Bacillus toyonensis (Prokaryotes > Bacteria > Bacilli > Bacillus)
Projected from a reference pathway through KEGG orthologs, so not all of it need apply to this organism.
Class: Metabolism > Carbohydrate metabolism

Reactions:
- 1D-myo-Inositol 3-phosphate => myo-Inositol. 1D-myo-Inositol 3-phosphate + H2O <=> myo-Inositol + Orthophosphate (R01187, EC 3.1.3.25). Catalysed by myo-inositol-1(or 4)-monophosphatase: Btoyo_1204.
- 1-Phosphatidyl-D-myo-inositol => Inositol 1-phosphate. 1-Phosphatidyl-D-myo-inositol + H2O <=> Inositol 1-phosphate + 1,2-Diacyl-sn-glycerol (R03332, EC 3.1.4.3, 4.6.1.13). Catalysed by phospholipase C: Btoyo_3350, Btoyo_4468; 1-phosphatidylinositol phosphodiesterase: Btoyo_0996.
- Inositol 1-phosphate => myo-Inositol. Inositol 1-phosphate + H2O <=> myo-Inositol + Orthophosphate (R01185, EC 3.1.3.25). Catalysed by myo-inositol-1(or 4)-monophosphatase: Btoyo_1204.
- 3-Oxopropanoate => Acetyl-CoA. 3-Oxopropanoate + CoA + NAD+ <=> Acetyl-CoA + CO2 + NADH + H+ (R00705, EC 1.2.1.18, 1.2.1.27). Catalysed by malonate-semialdehyde dehydrogenase (acetylating) / methylmalonate-semialdehyde dehydrogenase: Btoyo_0520, Btoyo_4918.
- 3-Oxopropanoate => Acetyl-CoA. 3-Oxopropanoate + CoA + NADP+ <=> Acetyl-CoA + CO2 + NADPH + H+ (R00706, EC 1.2.1.18). Catalysed by malonate-semialdehyde dehydrogenase (acetylating) / methylmalonate-semialdehyde dehydrogenase: Btoyo_0520, Btoyo_4918.
- Glycerone phosphate => D-Glyceraldehyde 3-phosphate. D-Glyceraldehyde 3-phosphate <=> Glycerone phosphate (R01015, EC 5.3.1.1). Catalysed by triosephosphate isomerase (TIM): Btoyo_2338.
- myo-Inositol 4-phosphate => myo-Inositol. myo-Inositol 4-phosphate + H2O <=> myo-Inositol + Orthophosphate (R01186, EC 3.1.3.25). Catalysed by myo-inositol-1(or 4)-monophosphatase: Btoyo_1204.
